FAD biosynthesis in Brucella oryzae

Class: Cofactor biosynthesis. Proteins placed by automatic annotation (unreviewed entries).

Sub-pathway: FAD from FMN
Step 1 of 1: FAD synthase (EC 2.7.7.2); riboflavin kinase (EC 2.7.1.26). Genes: C3731_09910 (A0A2S7IZY8)
  FMN + ATP + H(+) = FAD + diphosphate [RHEA:17237]
  riboflavin + ATP = FMN + ADP + H(+) [RHEA:14357]
